Organism: Algoriphagus aquimarinus. Proteins placed by automatic annotation (unreviewed entries).

Sub-pathway: IMP from hypoxanthine
Step 1 of 1: hypoxanthine phosphoribosyltransferase (EC 2.4.2.8). Genes: SAMN04489723_102186 (A0A1I0WMB0)
  GMP + diphosphate = guanine + 5-phospho-alpha-D-ribose 1-diphosphate [RHEA:25424]
  IMP + diphosphate = hypoxanthine + 5-phospho-alpha-D-ribose 1-diphosphate [RHEA:17973]

Pathway: IMP biosynthesis via salvage pathway (purine metabolism) in Algoriphagus aquimarinus.
